A KEGG organism pathway
Organism: Hypericibacter adhaerens (Prokaryotes > Bacteria > Alphaproteobacteria > Hypericibacter)
Derived from the reference map by orthology, which does not show that the pathway is active here.

Genes
  FRZ61_25880: hypothetical protein [K13444; EC 1.8.3.7]
  FRZ61_51200: hypothetical protein [K24915]

This pathway is Lysosome - Hypericibacter adhaerens.
KEGG pathway hadh04142
Class: Cellular Processes > Transport and catabolism
